GMP biosynthesis in Naumannella cuiyingiana

Class: Purine metabolism. Proteins placed by automatic annotation (unreviewed entries).

Sub-pathway: GMP from XMP (L-Gln route)
Step 1 of 1: GMP synthase (glutamine-hydrolyzing) (EC 6.3.5.2). Genes: guaA (GGQ54_000880, A0A7Z0D7K7)
  XMP + L-glutamine + ATP + H2O = GMP + L-glutamate + AMP + diphosphate + 2 H(+) [RHEA:11680]
